Pyridoxine 5'-phosphate biosynthesis in Imhoffiella purpurea

Class: Cofactor biosynthesis. Proteins placed by automatic annotation (unreviewed entries).

Sub-pathway: pyridoxine 5'-phosphate from D-erythrose 4-phosphate
Step 3 of 5: phosphoserine transaminase (EC 2.6.1.52). Genes: serC (D779_3742, W9V1S4)
  O-phospho-L-serine + 2-oxoglutarate = 3-phosphooxypyruvate + L-glutamate [RHEA:14329]
  4-(phosphooxy)-L-threonine + 2-oxoglutarate = (R)-3-hydroxy-2-oxo-4-phosphooxybutanoate + L-glutamate [RHEA:16573]
Step 3 of 5: phosphoserine transaminase (EC 2.6.1.52). Genes: serC (D779_2731, W9VVC2)
  4-(phosphooxy)-L-threonine + 2-oxoglutarate = (R)-3-hydroxy-2-oxo-4-phosphooxybutanoate + L-glutamate [RHEA:16573]
  O-phospho-L-serine + 2-oxoglutarate = 3-phosphooxypyruvate + L-glutamate [RHEA:14329]
Step 4 of 5: 4-hydroxythreonine-4-phosphate dehydrogenase (EC 1.1.1.262). Genes: pdxA (D779_2787, W9VE71)
  4-(phosphooxy)-L-threonine + NAD(+) = 3-amino-2-oxopropyl phosphate + CO2 + NADH [RHEA:32275]
Step 5 of 5: pyridoxine 5'-phosphate synthase (EC 2.6.99.2). Genes: pdxJ (D779_2231, W9VF79)
  3-amino-2-oxopropyl phosphate + 1-deoxy-D-xylulose 5-phosphate = pyridoxine 5'-phosphate + phosphate + 2 H2O + H(+) [RHEA:15265]
